Sterol biosynthesis in Manihot esculenta

Class: Steroid biosynthesis. Proteins placed by automatic annotation (unreviewed entries).

Member: 24-methylenesterol C-methyltransferase (EC 2.1.1.143). Genes: MANES_18G009200v8 (A0A251IP89), MANES_11G099000v8 (A0A2C9V167), MANES_05G142300v8 (A0A2C9VYM5)
  24-methylidenelophenol + S-adenosyl-L-methionine = (Z)-24-ethylidenelophenol + S-adenosyl-L-homocysteine + H(+) [RHEA:21044]
Other members. Genes: MANES_10G139400v8 (A0A2C9V7B5), MANES_07G007800v8 (A0A2C9VJT1)
